# Glycerophospholipid metabolism - Egretta garzetta (little egret)
KEGG pathway egz00564
Organism: Egretta garzetta (little egret) (Eukaryotes > Animals > Birds > other Neoaves)
Genes are placed on KEGG's reference pathway by orthology. The organism may not use every step.
Only part of this genome's gene assignments is listed here.
Class: Metabolism > Lipid metabolism

Phosphatidylcholine (PC) biosynthesis, choline => PC (module M00090, complete in this genome):
Step 1: Choline => Choline phosphate. ATP + Choline <=> ADP + Choline phosphate (R01021, EC 2.7.1.32). Catalysed by choline/ethanolamine kinase: CHKA (104132447).
Step 2: Choline phosphate => CDP-choline. CTP + Choline phosphate <=> Diphosphate + CDP-choline (R01890, EC 2.7.7.15). Catalysed by choline-phosphate cytidylyltransferase: PCYT1A (104123370), PCYT1B (104123434).
Step 3: CDP-choline => Phosphatidylcholine. CDP-choline + 1,2-Diacyl-sn-glycerol <=> CMP + Phosphatidylcholine (R01321, EC 2.7.8.2). Catalysed by diacylglycerol cholinephosphotransferase: CHPT1 (104135594); choline/ethanolamine phosphotransferase: CEPT1 (104121991).

Phosphatidylcholine (PC) biosynthesis, PE => PC (module M00091, complete in this genome):
Step 1: Phosphatidylethanolamine => Phosphatidyl-N-methylethanolamine. S-Adenosyl-L-methionine + Phosphatidylethanolamine <=> S-Adenosyl-L-homocysteine + Phosphatidyl-N-methylethanolamine (R02056, EC 2.1.1.17). Catalysed by phosphatidylethanolamine/phosphatidyl-N-methylethanolamine N-methyltransferase: PEMT (104123099).
Step 2: Phosphatidyl-N-methylethanolamine => Phosphatidyl-N-dimethylethanolamine. S-Adenosyl-L-methionine + Phosphatidyl-N-methylethanolamine <=> S-Adenosyl-L-homocysteine + Phosphatidyl-N-dimethylethanolamine (R03424, EC 2.1.1.71). Catalysed by phosphatidylethanolamine/phosphatidyl-N-methylethanolamine N-methyltransferase: PEMT.
Step 3: Phosphatidyl-N-dimethylethanolamine => Phosphatidylcholine. S-Adenosyl-L-methionine + Phosphatidyl-N-dimethylethanolamine <=> S-Adenosyl-L-homocysteine + Phosphatidylcholine (R01320, EC 2.1.1.71). Catalysed by phosphatidylethanolamine/phosphatidyl-N-methylethanolamine N-methyltransferase: PEMT.

Phosphatidylethanolamine (PE) biosynthesis, ethanolamine => PE (module M00092, complete in this genome):
Step 1: Ethanolamine => Ethanolamine phosphate. ATP + Ethanolamine <=> ADP + Ethanolamine phosphate (R01468, EC 2.7.1.82). Catalysed by ethanolamine kinase: ETNK2 (104125791), ETNK1 (104135131); choline/ethanolamine kinase: CHKA.
Step 2: Ethanolamine phosphate => CDP-ethanolamine. CTP + Ethanolamine phosphate <=> Diphosphate + CDP-ethanolamine (R02038, EC 2.7.7.14). Catalysed by ethanolamine-phosphate cytidylyltransferase: PCYT2 (104131022).
Step 3: CDP-ethanolamine => Phosphatidylethanolamine. CDP-ethanolamine + 1,2-Diacyl-sn-glycerol <=> CMP + Phosphatidylethanolamine (R02057, EC 2.7.8.1). Catalysed by ethanolaminephosphotransferase: 104126864, SELENOI (104130908); choline/ethanolamine phosphotransferase: CEPT1.

Phosphatidylethanolamine (PE) biosynthesis, PA => PS => PE (module M00093, partly present):
Step 1: Phosphatidate => CDP-diacylglycerol. CTP + Phosphatidate <=> Diphosphate + CDP-diacylglycerol (R01799, EC 2.7.7.41). Catalysed by phosphatidate cytidylyltransferase: CDS1 (104127347), CDS2 (104130371).
Step 2: CDP-diacylglycerol => Phosphatidylserine. Reaction R01800.
Step 3: Phosphatidylserine => Phosphatidylethanolamine. Phosphatidylserine <=> Phosphatidylethanolamine + CO2 (R02055, EC 4.1.1.65). Catalysed by phosphatidylserine decarboxylase: PISD (104129843).

Further reactions:
  Choline => Acetylcholine. Acetyl-CoA + Choline <=> CoA + Acetylcholine (R01023, EC 2.3.1.6). Catalysed by choline O-acetyltransferase: CHAT (104122701).
  Choline phosphate => Choline. Choline phosphate + H2O <=> Choline + Orthophosphate (R06871, EC 3.1.3.75). Catalysed by phosphoethanolamine/phosphocholine phosphatase: PHOSPHO1 (104131237).
  Phosphatidylcholine => Phosphatidate. Phosphatidylcholine + H2O <=> Phosphatidate + Choline (R01310, EC 3.1.4.4). Catalysed by phospholipase D1/2: PLD1 (104132470); phospholipase D3/4: PLD4 (104125652), PLD3 (104134733).
  Phosphatidate => 1,2-Diacyl-sn-glycerol. Phosphatidate + H2O <=> 1,2-Diacyl-sn-glycerol + Orthophosphate (R02239, EC 3.1.3.4). Catalysed by phospholipid phosphatase: PLPP3 (104123890), PLPP2 (104124383), PLPP1 (104134698); phosphatidate phosphatase LPIN: LPIN2 (104125218), LPIN1 (104127172), LPIN3 (104132173); diacylglycerol diphosphate phosphatase / phosphatidate phosphatase: PLPP5 (104125798), PLPP4 (104128604).
  1,2-Diacyl-sn-glycerol => Phosphatidate. ATP + 1,2-Diacyl-sn-glycerol <=> ADP + Phosphatidate (R02240, EC 2.7.1.107). Catalysed by diacylglycerol kinase (ATP): DGKE (104123728), DGKI (104126069), DGKD (104126902), 104131289, DGKH (104131987), DGKK (104133020), DGKZ (104134113), DGKQ (104135052), DGKB (104135121).
  Phosphatidylcholine => 1-Acyl-sn-glycero-3-phosphocholine. Phosphatidylcholine + H2O <=> 1-Acyl-sn-glycero-3-phosphocholine + Fatty acid (R01315, EC 3.1.1.4). Catalysed by secretory phospholipase A2: 104126649, PLA2G10 (104126980), PLA2G12B (104128395), PLA2G1B (104129858), PROCA1 (104131850), 104133103, 104133105, 104133164, PLA2G12A (104135505); phospholipase B1, membrane-associated: PLB1 (104135638); cytosolic phospholipase A2: PLA2G4A (104124554), 104127552, PLA2G4F (104127553), PLA2G4B (104127570), 104127574, 104127575, 104127576, 104127577, 104127578; calcium-independent phospholipase A2: PLA2G6 (104134317).
  1-Acyl-sn-glycero-3-phosphocholine => Phosphatidylcholine. Acyl-CoA + 1-Acyl-sn-glycero-3-phosphocholine <=> CoA + Phosphatidylcholine (R01318, EC 2.3.1.23). Catalysed by lysophosphatidylcholine acyltransferase / lyso-PAF acetyltransferase: LPCAT2 (104125183), LPCAT1 (104128509); lysophospholipid acyltransferase 5: LPCAT3 (104126543).
  Phosphatidylcholine => 1-Acyl-sn-glycero-3-phosphocholine. Phosphatidylcholine + Sterol <=> 1-Acyl-sn-glycero-3-phosphocholine + Steryl ester (R02114, EC 2.3.1.43). Catalysed by lecithin-cholesterol acyltransferase: LCAT (104130251).
  1-Acyl-sn-glycero-3-phosphocholine => sn-Glycero-3-phosphocholine. 1-Acyl-sn-glycero-3-phosphocholine + H2O <=> sn-Glycero-3-phosphocholine + Fatty acid (R02746, EC 3.1.1.5). Catalysed by lysophospholipase I: LYPLA1 (104127658); lysophospholipase III: PLA2G15 (104130270); phospholipase B1, membrane-associated: PLB1; lysophospholipid hydrolase: PNPLA7 (104124039), PNPLA6 (104124660).
  sn-Glycero-3-phosphocholine => sn-Glycerol 3-phosphate + Choline. sn-Glycero-3-phosphocholine + H2O <=> Choline + sn-Glycerol 3-phosphate (R01030, EC 3.1.4.2). Catalysed by glycerophosphocholine phosphodiesterase GPCPD1: GPCPD1 (104130157); glycerophosphocholine phosphodiesterase: 104122451.
  sn-Glycerol 3-phosphate <=> Glycerone phosphate. sn-Glycerol 3-phosphate + NAD+ <=> Glycerone phosphate + NADH + H+ (R00842, EC 1.1.1.8). Catalysed by glycerol-3-phosphate dehydrogenase (NAD+): GPD1L (104122960), 104128126, GPD1 (104132778).
  Glycerone phosphate => Acylglycerone phosphate. Acyl-CoA + Glycerone phosphate <=> CoA + Acylglycerone phosphate (R01013, EC 2.3.1.42). Catalysed by glyceronephosphate O-acyltransferase: GNPAT (104131069).
  1-Acyl-sn-glycerol 3-phosphate => Phosphatidate. Phosphatidate + CoA <=> 1-Acyl-sn-glycerol 3-phosphate + Acyl-CoA (R02241, EC 2.3.1.51). Catalysed by lysophosphatidate acyltransferase: AGPAT2 (104129364), AGPAT1 (104131093); lysocardiolipin and lysophospholipid acyltransferase: LCLAT1 (104134617); lysophospholipid acyltransferase 1/2: MBOAT1 (104125452), MBOAT2 (104127140); lysophosphatidic acid acyltransferase / lysophosphatidylinositol acyltransferase: AGPAT4 (104124814), AGPAT3 (104128270); lysophosphatidiate acyltransferase: AGPAT5 (104126217).
  sn-Glycerol 3-phosphate <=> Glycerone phosphate. sn-Glycerol 3-phosphate + FAD <=> Glycerone phosphate + FADH2 (R00848, EC 1.1.5.3). Catalysed by glycerol-3-phosphate dehydrogenase: GPD2 (104135263).
  sn-Glycerol 3-phosphate => 1-Acyl-sn-glycerol 3-phosphate. sn-Glycerol 3-phosphate + Acyl-CoA <=> 1-Acyl-sn-glycerol 3-phosphate + CoA (R00851, EC 2.3.1.15). Catalysed by glycerol-3-phosphate O-acyltransferase 1/2: GPAT2 (104121763), GPAM (104130415); glycerol-3-phosphate O-acyltransferase 3/4: 104127333, 104127334, GPAT4 (104135311).
  Phosphatidylcholine => Phosphatidylserine. Phosphatidylcholine + L-Serine <=> Phosphatidylserine + Choline (R07377). Catalysed by phosphatidylserine synthase 1: PTDSS1 (104125818).
  Phosphatidylserine => 2-Acyl-sn-glycero-3-phosphoserine. Phosphatidylserine + H2O <=> 2-Acyl-sn-glycero-3-phosphoserine + Fatty acid (R04034, EC 3.1.1.111). Catalysed by phosphatidylserine sn-1 acylhydrolase: PLA1A (104126506).
  2-Acyl-sn-glycero-3-phosphocholine => sn-Glycero-3-phosphocholine. 2-Acyl-sn-glycero-3-phosphocholine + H2O <=> sn-Glycero-3-phosphocholine + Fatty acid (R02747, EC 3.1.1.5). Catalysed by lysophospholipase II: LYPLA2 (104134911); phospholipase B1, membrane-associated: PLB1; lysophospholipid hydrolase: PNPLA7, PNPLA6.
  Phosphatidylethanolamine => Phosphatidate. Phosphatidylethanolamine + H2O <=> Ethanolamine + Phosphatidate (R02051, EC 3.1.4.4). Catalysed by phospholipase D1/2: PLD1; phospholipase D3/4: PLD4, PLD3.
  Phosphatidylethanolamine => Ethanolamine phosphate + 1,2-Diacyl-sn-glycerol. Phosphatidylethanolamine + H2O <=> 1,2-Diacyl-sn-glycerol + Ethanolamine phosphate (R02052, EC 3.1.4.62). Catalysed by sphingomyelin synthase / ceramide phosphoethanolamine synthase / phosphatidylethanolamine phospholipase C: SGMS1 (104125134), SGMS2 (104135526); ceramide phosphoethanolamine synthase / phosphatidylethanolamine phospholipase C: SAMD8 (104129099).
  Ethanolamine phosphate => Acetaldehyde. Ethanolamine phosphate + H2O <=> Acetaldehyde + Ammonia + Orthophosphate (R00748, EC 4.2.3.2). Catalysed by ethanolamine-phosphate phospho-lyase: ETNPPL (104135529).
  Ethanolamine phosphate => Ethanolamine. Ethanolamine phosphate + H2O <=> Ethanolamine + Orthophosphate (R06870, EC 3.1.3.75). Catalysed by phosphoethanolamine/phosphocholine phosphatase: PHOSPHO1.
  Phosphatidylethanolamine => 1-Acyl-sn-glycero-3-phosphoethanolamine. Phosphatidylethanolamine + H2O <=> 1-Acyl-sn-glycero-3-phosphoethanolamine + Fatty acid (R02053, EC 3.1.1.4). Catalysed by secretory phospholipase A2: 104126649, PLA2G10, PLA2G12B, PLA2G1B, PROCA1, 104133103, 104133105, 104133164, PLA2G12A; phospholipase B1, membrane-associated: PLB1; cytosolic phospholipase A2: PLA2G4A, 104127552, PLA2G4F, PLA2G4B, 104127574, 104127575, 104127576, 104127577, 104127578; calcium-independent phospholipase A2: PLA2G6.
  1-Acyl-sn-glycero-3-phosphoethanolamine => sn-Glycero-3-phosphoethanolamine. 1-Acyl-sn-glycero-3-phosphoethanolamine + H2O <=> Fatty acid + sn-Glycero-3-phosphoethanolamine (R03416, EC 3.1.1.5). Catalysed by lysophospholipase I: LYPLA1; phospholipase B1, membrane-associated: PLB1; lysophospholipid hydrolase: PNPLA7, PNPLA6.
  sn-Glycero-3-phosphoethanolamine => Ethanolamine + sn-Glycerol 3-phosphate. sn-Glycero-3-phosphoethanolamine + H2O <=> Ethanolamine + sn-Glycerol 3-phosphate (R01470, EC 3.1.4.2). Catalysed by glycerophosphocholine phosphodiesterase GPCPD1: GPCPD1; glycerophosphocholine phosphodiesterase: 104122451.
  1-Acyl-sn-glycero-3-phosphoethanolamine => Phosphatidylethanolamine. Phosphatidylethanolamine + CoA <=> 1-Acyl-sn-glycero-3-phosphoethanolamine + Acyl-CoA (R04480, EC 2.3.1.23). Catalysed by lysophospholipid acyltransferase 5: LPCAT3; lysophospholipid acyltransferase 1/2: MBOAT1, MBOAT2.
  2-Acyl-sn-glycero-3-phosphoethanolamine => sn-Glycero-3-phosphoethanolamine. 2-Acyl-sn-glycero-3-phosphoethanolamine + H2O <=> Fatty acid + sn-Glycero-3-phosphoethanolamine (R03417, EC 3.1.1.5). Catalysed by lysophospholipase II: LYPLA2; phospholipase B1, membrane-associated: PLB1; lysophospholipid hydrolase: PNPLA7, PNPLA6.
  Phosphatidylethanolamine => Phosphatidylserine. Phosphatidylethanolamine + L-Serine <=> Phosphatidylserine + Ethanolamine (R07376, EC 2.7.8.29). Catalysed by phosphatidylserine synthase 2: PTDSS2 (104125116).
  CDP-diacylglycerol => Phosphatidylglycerophosphate. CDP-diacylglycerol + sn-Glycerol 3-phosphate <=> CMP + Phosphatidylglycerophosphate (R01801, EC 2.7.8.5). Catalysed by CDP-diacylglycerol---glycerol-3-phosphate 3-phosphatidyltransferase: PGS1 (104123566).
  CDP-diacylglycerol + Phosphatidylglycerol => Cardiolipin. Phosphatidylglycerol + CDP-diacylglycerol <=> Cardiolipin + CMP (R02030, EC 2.7.8.41). Catalysed by cardiolipin synthase (CMP-forming): CRLS1 (104129684).
  Monolysocardiolipin => Cardiolipin. Acyl-CoA + Monolysocardiolipin <=> CoA + Cardiolipin (R09037, EC 2.3.1.-). Catalysed by lysocardiolipin and lysophospholipid acyltransferase: LCLAT1.
  1-Acylglycerophosphoinositol => 1-Phosphatidyl-D-myo-inositol. Acyl-CoA + 1-Acylglycerophosphoinositol <=> CoA + 1-Phosphatidyl-D-myo-inositol (R09034, EC 2.3.1.-). Catalysed by lysocardiolipin and lysophospholipid acyltransferase: LCLAT1; lysophosphatidic acid acyltransferase / lysophosphatidylinositol acyltransferase: AGPAT4, AGPAT3.
  1-Acyl-sn-glycero-3-phosphoserine => Phosphatidylserine. Acyl-CoA + 1-Acyl-sn-glycero-3-phosphoserine <=> CoA + Phosphatidylserine (R09035, EC 2.3.1.-). Catalysed by lysophospholipid acyltransferase 5: LPCAT3; lysophospholipid acyltransferase 1/2: MBOAT1, MBOAT2.
  1-Acyl-sn-glycero-3-phosphoglycerol => Phosphatidylglycerol. Acyl-CoA + 1-Acyl-sn-glycero-3-phosphoglycerol <=> CoA + Phosphatidylglycerol (R09036, EC 2.3.1.-). Catalysed by lysophosphatidylcholine acyltransferase / lyso-PAF acetyltransferase: LPCAT2, LPCAT1; lysocardiolipin and lysophospholipid acyltransferase: LCLAT1; lysophosphatidylglycerol acyltransferase 1: LPGAT1 (104132837).

Modules complete in this genome:
  Phosphatidylcholine (PC) biosynthesis, choline => PC (M00090)
  Phosphatidylcholine (PC) biosynthesis, PE => PC (M00091)
  Phosphatidylethanolamine (PE) biosynthesis, ethanolamine => PE (M00092)
